Organism: Pantoea agglomerans. Proteins placed by automatic annotation (unreviewed entries).

Sub-pathway: dTMP from thymine
Step 1 of 2: thymidine phosphorylase (EC 2.4.2.4); pyrimidine-nucleoside phosphorylase (EC 2.4.2.2). Genes: deoA (NCTC9381_00971, A0A379ABA2)
  thymidine + phosphate = 2-deoxy-alpha-D-ribose 1-phosphate + thymine [RHEA:16037]

Pathway: dTMP biosynthesis via salvage pathway (pyrimidine metabolism) in Pantoea agglomerans.
